# Galnt13
Organism: Rattus norvegicus (translated from human by orthology)
Evidence: text mining, prediction, high-throughput screens or automatic expansion of pathway diagrams; not curated as such by hand
Identifier: A0A8I6GB66

Text-mined or predicted regulation:
Transcription factors without a cited paper, each regulates transcription of Galnt13: A0A8I5ZMQ8, A6IHU9, Egr1, Foxa1, Gata2, Gata3, Hnf4a, Prdm14, Runx1, Tal1 [PAZAR, DoRothEA confidence D]; A6HB98, A6HID6, A6ILF7, A6IXY6, A6K7B1, Arnt, Cdx2, Gtf2b, Mafb, Maff, Nfe2l1, Nme2, Onecut1, Pax8, Pou4f2, Sox11 [ReMap, DoRothEA confidence D]